Organism: Beta vulgaris
Source: MapMan bin assignment (PLAZA 5.0)

Genes assigned to this bin (1):
- EL10Ac5g12480

MapMan bin: Protein translocation > plasmodesmata intercellular trafficking > regulatory protein (SIEL)
Identifier: 23.6.1
Parent bin: Protein translocation > plasmodesmata intercellular trafficking
